RNA processing > RNA modification > thiolation > CTU1-URM1 pathway > adenylyltransferase (CNX5)
Schrenkiella parvula, MapMan bin assignment (PLAZA 5.0)

Identifier: 16.5.5.1.3
Parent bin: RNA processing > RNA modification > thiolation > CTU1-URM1 pathway

Genes assigned to this bin (1):
- Sp6g17070
